Organism: Pleomorphomonas diazotrophica. Proteins placed by automatic annotation (unreviewed entries).

Sub-pathway: GMP from guanine
Step 1 of 1: hypoxanthine phosphoribosyltransferase (EC 2.4.2.8); xanthine phosphoribosyltransferase (EC 2.4.2.22). Genes: gpt (CXZ10_02335, A0A1I4R3H6)
  IMP + diphosphate = hypoxanthine + 5-phospho-alpha-D-ribose 1-diphosphate [RHEA:17973]
  GMP + diphosphate = guanine + 5-phospho-alpha-D-ribose 1-diphosphate [RHEA:25424]
  XMP + diphosphate = xanthine + 5-phospho-alpha-D-ribose 1-diphosphate [RHEA:10800]

Pathway: GMP biosynthesis via salvage pathway (purine metabolism) in Pleomorphomonas diazotrophica.
